Organism: Carpinus fangiana
Source: MapMan bin assignment (PLAZA 5.0)

Genes assigned to this bin (2):
- Cfa012161
- Cfa012164

MapMan bin: Redox homeostasis > glutathione-based redox regulation > glutathione S-transferase activities > class theta glutathione S-transferase
Identifier: 10.3.3.2
Parent bin: Redox homeostasis > glutathione-based redox regulation > glutathione S-transferase activities
